Pyruvate fermentation to lactate in Anopheles aquasalis

Class: Fermentation. Proteins placed by automatic annotation (unreviewed entries).

Sub-pathway: (S)-lactate from pyruvate
Step 1 of 1: L-lactate dehydrogenase (EC 1.1.1.27). Genes: T1DN51
  (S)-lactate + NAD(+) = pyruvate + NADH + H(+) [RHEA:23444]
